Cytidiella melzeri FP 102339 v1.0 (Cytmel1)
===========================================

Carbohydrate-active enzymes of this genome, by CAZy family (JGI protein ids).
Taxonomy ID: 1883072
Lineage: cellular organisms; Eukaryota; Opisthokonta; Fungi; Dikarya; Basidiomycota; Agaricomycotina; Agaricomycetes; Agaricomycetes incertae sedis; Polyporales; Irpicaceae; Cytidiella
PMID: 33538380
Glycoside Hydrolases (GH) in 174 proteins; GlycosylTransferases (GT) in 81 proteins; Polysaccharide Lyases (PL) in 11 proteins; Carbohydrate Esterases (CE) in 11 proteins; Auxiliary Activitys (AA) in 56 proteins; Carbohydrate-Binding Modules (CBM) in 42 proteins

GH1
  1284756
GH2
  1413737
  1525918
GH3
  1406614
  1380289
  1469322
  1418858
  1411035
  1404803
  1288079
  443654
GH5
  1407041
  1366517
  938738
  1272960
  1262989
  1404860
  1416141
  1282323
  1315964
  1296677
  1286945
  1428109
  1413743
  1276560
GH7+CBM1
  1266170
  1413138
  1416478
GH9
  1275498
GH10
  1475806
  1327169
  1336627
GH12
  1412119
  1269400
GH13
  1370871
  636710
  1515254
  1405377
  118589
  1293193
GH13+GH133
  1262292
GH13+GT5
  1410645
GH15
  1311018
GH15+CBM20
  1288396
GH16
  1405426
  1285167
  1404845
  1291427
  1411826
  1420014
  1418471
  1484030
  1303662
  1415019
  1368685
  1262959
  1416850
  580503
  1449614
  1343846
  1281585
GH17
  828912
  1290811
GH18
  1404434
  1420432
  561142
  1264318
  1295637
  1460121
  1297260
  1413995
  1405188
  1296712
  1424090
GH18+CBM5
  1444450
  1422091
GH18+CBM5+CBM5
  1411004
GH20
  1409139
  1474631
  1437662
  1274558
  1310526
GH23
  1273286
GH25
  1271022
GH27
  1434451
GH28
  1410808
  1284590
  1411202
  1532313
  1360401
GH30
  1289301
GH31
  1284632
  1396520
  1275538
  1338128
GH35
  1417449
  1418882
  1391840
GH37
  1400581
  695395
GH38
  1338158
  1523530
  1338191
  1521188
GH43
  1430164
GH43+CBM35
  347459
GH43+CBM91
  1271631
GH44
  1420373
GH45
  176041
  1225647
  1417742
  1366046
GH47
  1419158
  1268575
  1365240
  1349600
  1417880
  1308855
GH51
  1274867
GH53
  475529
GH55
  1303918
  1309281
  1300832
GH63
  1394555
GH71
  1272324
  1398694
GH72+CBM43
  1500797
GH74
  1406238
GH74+CBM1
  704052
  1410239
GH78
  1389412
GH79
  457822
  1450643
  1269177
  1472948
  1411897
  1417993
  1335400
GH85
  1283672
GH88
  1417405
GH89
  1276769
  1482194
GH92
  1504849
  1419609
  189678
  1490011
GH115
  1278866
GH125
  1381892
  1411822
GH128
  1308259
  1277290
  1269360
  1307045
GH131+CBM1
  727559
GH152
  181459
  1288011
GH154
  1273139
GH195
  793203
GHnc
  1293033
  1405518
  1409573
  1054413
  1414830
GT1
  1262786
  1267688
  1423191
  1282708
  1320420
  144752
GT2
  1269476
  1485270
  1526033
  1417589
  1326556
  1436447
  535691
  1325594
  1415196
  1417925
  1410819
  1378705
GT3
  1286007
GT4
  1405497
  1330203
  1524570
  1406413
  1411175
GT8
  1351750
  132316
  504807
  1270255
  1265027
  1404335
GT15
  1418055
  1417870
  1404542
GT20
  1318760
  1388478
  1263030
GT21
  1282066
GT22
  1479616
  1469226
  1405959
  336151
  1407064
  610900
  588442
  1287824
  1279990
  1285306
GT24
  1543831
GT31
  1277084
GT32
  1263362
GT33
  1338114
GT39
  1379655
  1513350
  1418517
  1410058
  1309525
GT41
  1282662
GT48
  1330477
  1342865
GT49
  31850
GT50
  1503061
GT57
  1283770
  1352018
GT58
  1277808
GT59
  1403544
GT66
  1417458
GT69
  143714
GT76
  1265758
GT90
  1077644
GTnc
  1283763
  1239320
  1416441
  1295498
  1270804
  1255113
  1267319
  1462543
  576387
  1295490
  1285115
PL8
  1410173
PL14
  1268052
  1554429
  1290930
  510128
  1282103
PL35
  1407703
PL38
  1305596
  1271870
  1315789
PL42
  1033933
CE4
  1513201
  66912
CE8
  1280000
  1272280
CE9
  1407233
CE15
  1407280
CE16
  1276111
  1418189
  739925
CEnc
  1420517
AA1
  20819
  1479225
  1291994
AA2
  19097
  1331877
  1261518
  1551592
  19351
  1405561
AA3
  1389415
  1291050
  1413190
  1512634
  1529225
  1422708
  1409160
  1469288
  1275661
  1419814
  1422045
  1319718
  1269565
  1419816
  1347564
  1376469
  1354834
  1375961
  1263546
  1398766
  1418343
  1419810
AA5
  138689
  1405508
  454886
  780301
  844008
AA6
  1329584
AA8+AA3
  609202
AA9
  1275100
  1288551
  1519416
  841382
  1415883
  1408117
  1270362
  1268061
  726568
  1271305
AA9+CBM1
  798360
  798364
  1275937
AA12
  1291082
AA14
  1303060
  1317579
  1410509
CBM1
  1271800
  1503416
  430356
CBM1+CE16
  590621
CBM1+GH10
  231966
  1413974
  1475816
CBM1+GH27
  175310
CBM1+GH5
  1296073
  1407714
  1415127
CBM1+GH6
  172777
CBM12
  1413796
CBM13
  193875
  1224871
  1268370
CBM18+GH16
  1340017
CBM21
  1010220
  1304365
CBM48
  1268500
  501024
CBM48+GH13
  1266005
CBM50
  1417798
CBM50+CBM50
  1412046
  893160
CBMnc
  501104